A KEGG organism pathway
Organism: Ketogulonicigenium vulgare Y25 (Prokaryotes > Bacteria > Alphaproteobacteria > Ketogulonicigenium)
Projected from a reference pathway through KEGG orthologs, so not all of it need apply to this organism.

## Reactions
  L-Asparaginyl-tRNA(Asn) => L-Aspartyl-tRNA(Asn). L-Asparaginyl-tRNA(Asn) + L-Glutamate + Orthophosphate + ADP <=> L-Aspartyl-tRNA(Asn) + L-Glutamine + ATP + H2O (R04212, EC 6.3.5.6). Catalysed by aspartyl-tRNA(Asn)/glutamyl-tRNA(Gln) amidotransferase subunit A: EIO_1446, EIO_1929, EIO_2785; aspartyl-tRNA(Asn)/glutamyl-tRNA(Gln) amidotransferase subunit B: gatB (EIO_1740); aspartyl-tRNA(Asn)/glutamyl-tRNA(Gln) amidotransferase subunit C: gatC (EIO_2438).
  Glutaminyl-tRNA => L-Glutamyl-tRNA(Gln). Glutaminyl-tRNA + L-Glutamate + Orthophosphate + ADP <=> L-Glutamyl-tRNA(Gln) + L-Glutamine + ATP + H2O (R03905, EC 6.3.5.7). Catalysed by aspartyl-tRNA(Asn)/glutamyl-tRNA(Gln) amidotransferase subunit A: EIO_1446, EIO_1929, EIO_2785; aspartyl-tRNA(Asn)/glutamyl-tRNA(Gln) amidotransferase subunit B: gatB; aspartyl-tRNA(Asn)/glutamyl-tRNA(Gln) amidotransferase subunit C: gatC.
  L-Glutamate => L-Glutamyl-tRNA(Glu). tRNA(Glu) + L-Glutamate + ATP <=> L-Glutamyl-tRNA(Glu) + Diphosphate + AMP (R05578, EC 6.1.1.17). Catalysed by glutamyl-tRNA synthetase: EIO_0867, EIO_2098.

## Other genes on the map
  EIO_0015: tRNA-Ala [K14218]
  EIO_0260: tRNA-Ala [K14218]
  EIO_0426: tRNA-Ala [K14218]
  EIO_1122: tRNA-Ala [K14218]
  EIO_1991: tRNA-Ala [K14218]
  EIO_2313: tRNA-Ala [K14218]
  EIO_3094: tRNA-Ala [K14218]
  EIO_1458: tRNA-Arg [K14219]
  EIO_2506: tRNA-Arg [K14219]
  EIO_2545: tRNA-Arg [K14219]
  EIO_2798: tRNA-Arg [K14219]
  EIO_1480: tRNA-Asn [K14220]
  EIO_1481: tRNA-Asn [K14220]
  EIO_1720: tRNA-Asp [K14221]
  EIO_1721: tRNA-Asp [K14221]
  EIO_0802: tRNA-Cys [K14222]
  EIO_0106: tRNA-Gln [K14223]
  EIO_2464: tRNA-Glu [K14224]
  EIO_2465: tRNA-Glu [K14224]
  EIO_0153: tRNA-Gly [K14225]
  EIO_0154: tRNA-Gly [K14225]
  EIO_1346: tRNA-Gly [K14225]
  EIO_2154: tRNA-Gly [K14225]
  EIO_2290: tRNA-His [K14226]
  EIO_0016: tRNA-Ile [K14227]
  EIO_0261: tRNA-Ile [K14227]
  EIO_0427: tRNA-Ile [K14227]
  EIO_1990: tRNA-Ile [K14227]
  EIO_3095: tRNA-Ile [K14227]
  EIO_2089: tRNA-Leu [K14228]
  EIO_2196: tRNA-Leu [K14228]
  EIO_2251: tRNA-Leu [K14228]
  EIO_2435: tRNA-Leu [K14228]
  EIO_2455: tRNA-Leu [K14228]
  EIO_0309: tRNA-Lys [K14229]
  EIO_0321: tRNA-Lys [K14229]
  EIO_0019: tRNA-Met [K14230]
  EIO_0264: tRNA-Met [K14230]
  EIO_0265: tRNA-Met [K14230]
  EIO_0338: tRNA-Met [K14230]
  EIO_0430: tRNA-Met [K14230]
  EIO_1280: tRNA-Met [K14230]
  EIO_1987: tRNA-Met [K14230]
  EIO_3098: tRNA-Met [K14230]
  EIO_0512: tRNA-Phe [K14231]
  EIO_0633: tRNA-Pro [K14232]
  EIO_1114: tRNA-Pro [K14232]
  EIO_1380: tRNA-Pro [K14232]
  EIO_0710: tRNA-Ser [K14233]
  EIO_1206: tRNA-Ser [K14233]
  EIO_1306: tRNA-Ser [K14233]
  EIO_2530: tRNA-Ser [K14233]
  EIO_0809: tRNA-Thr [K14234]
  EIO_2037: tRNA-Thr [K14234]
  EIO_2677: tRNA-Thr [K14234]
  EIO_2614: tRNA-Trp [K14235]
  EIO_1543: tRNA-Val [K14237]
  EIO_1572: tRNA-Val [K14237]
  EIO_2361: tRNA-Val [K14237]
  gatA (EIO_2439): glutamyl-tRNA amidotransferase subunit

Name of this pathway: Aminoacyl-tRNA biosynthesis - Ketogulonicigenium vulgare Y25
KEGG pathway kvu00970
Class: Genetic Information Processing > Translation
